MapMan bin: Cytoskeleton organisation > microfilament network > actin polymerisation
Species: Petunia axillaris
Database: MapMan bin assignment (PLAZA 5.0)
Identifier: 20.2.2
Parent bin: Cytoskeleton organisation > microfilament network
Child terms with annotated genes: Cytoskeleton organisation > microfilament network > actin polymerisation > Arp2/3 actin polymerization initiation complex (9); Cytoskeleton organisation > microfilament network > actin polymerisation > SCAR/WAVE ARP2/3-activating complex (9); Cytoskeleton organisation > microfilament network > actin polymerisation > profilin actin nucleation protein (6); Cytoskeleton organisation > microfilament network > actin polymerisation > fimbrin actin-crosslinking factor (5); Cytoskeleton organisation > microfilament network > actin polymerisation > villin actin-crosslinking factor (4); Cytoskeleton organisation > microfilament network > actin polymerisation > formin actin filament elongation factor activities (19); Cytoskeleton organisation > microfilament network > actin polymerisation > actin capping protein heterodimer (2); Cytoskeleton organisation > microfilament network > actin polymerisation > actin-depolymerizing factor (ADF) (26)

Cytoskeleton organisation > microfilament network > actin polymerisation > Arp2/3 actin polymerization initiation complex (9):
Peaxi162Scf00030g00515, Peaxi162Scf00033g02834, Peaxi162Scf00040g00214, Peaxi162Scf00088g00918, Peaxi162Scf00113g00061, Peaxi162Scf00128g00629, Peaxi162Scf00420g00638, Peaxi162Scf00652g00116, Peaxi162Scf00828g00019

Cytoskeleton organisation > microfilament network > actin polymerisation > SCAR/WAVE ARP2/3-activating complex (9):
Peaxi162Scf00023g00012, Peaxi162Scf00074g00545, Peaxi162Scf00118g00061, Peaxi162Scf00149g00312, Peaxi162Scf00285g00226, Peaxi162Scf00534g00039, Peaxi162Scf00740g00137, Peaxi162Scf00744g00218, Peaxi162Scf01254g00031

Cytoskeleton organisation > microfilament network > actin polymerisation > profilin actin nucleation protein (6):
Peaxi162Scf00944g00149, Peaxi162Scf00207g01228, Peaxi162Scf00944g00141, Peaxi162Scf00699g00639, Peaxi162Scf00177g00117, Peaxi162Scf00247g00410

Cytoskeleton organisation > microfilament network > actin polymerisation > fimbrin actin-crosslinking factor (5):
Peaxi162Scf01242g00015, Peaxi162Scf00335g00076, Peaxi162Scf00047g01925, Peaxi162Scf00235g00842, Peaxi162Scf01333g00113

Cytoskeleton organisation > microfilament network > actin polymerisation > villin actin-crosslinking factor (4):
Peaxi162Scf00002g02720 Peaxi162Scf00109g00515 Peaxi162Scf00124g00019 Peaxi162Scf00130g00011

Cytoskeleton organisation > microfilament network > actin polymerisation > formin actin filament elongation factor activities (19):
Peaxi162Scf00013g00441, Peaxi162Scf00106g00433, Peaxi162Scf00075g01235, Peaxi162Scf00062g00313, Peaxi162Scf00252g00118, Peaxi162Scf00828g00002, Peaxi162Scf00315g01119, Peaxi162Scf00235g00010, Peaxi162Scf00257g00111, Peaxi162Scf00302g01417, Peaxi162Scf01086g00029, Peaxi162Scf00007g01346, Peaxi162Scf00037g01115, Peaxi162Scf00017g02231, Peaxi162Scf00193g00215, Peaxi162Scf00483g00027, Peaxi162Scf00118g01930, Peaxi162Scf01242g00032, Peaxi162Scf00274g00115

Cytoskeleton organisation > microfilament network > actin polymerisation > actin capping protein heterodimer (2):
Peaxi162Scf00037g01216, Peaxi162Scf00160g01637

Cytoskeleton organisation > microfilament network > actin polymerisation > actin-depolymerizing factor (ADF) (26):
Peaxi162Scf00008g01920, Peaxi162Scf00011g01422, Peaxi162Scf00039g01223, Peaxi162Scf00040g00058, Peaxi162Scf00056g00095, Peaxi162Scf00056g00120, Peaxi162Scf00060g00017, Peaxi162Scf00060g00124, Peaxi162Scf00106g00108, Peaxi162Scf00123g00099, Peaxi162Scf00191g01319, Peaxi162Scf00234g00073, Peaxi162Scf00307g00104, Peaxi162Scf00362g00838, Peaxi162Scf00406g00211, Peaxi162Scf00444g00084, Peaxi162Scf00490g00710, Peaxi162Scf00543g00213, Peaxi162Scf00781g00049, Peaxi162Scf00855g00228, Peaxi162Scf01194g00012, Peaxi162Scf01221g00027, Peaxi162Scf01634g00003, Peaxi162Scf01969g00031, Peaxi162Scf50128g00001,
Peaxi162Scf75350g00001
